Carbapenem biosynthesis - Microbacterium invictum
KEGG pathway minv00332
Organism: Microbacterium invictum (Prokaryotes > Bacteria > Actinomycetota > Microbacterium)
The steps and any description are KEGG's general ones. This genome's genes are matched to them by orthology.
Class: Metabolism > Biosynthesis of other secondary metabolites

Carbapenems are broad-spectrum beta-lactam antibiotics, which are often considered as the antibiotics of last resort. A naturally occurring carbapenem, thienamycin, was first discovered in Streptomyces cattleya. This diagram shows how a simple carbapenem, carbapenem-3-carboxylate, is synthesized from malonyl-CoA and pyrroline-5-carboxylate. For structurally complex carbapenems, such as thienamycin, olivanic acid, epi-thienamycin and carbapenems of the OA-6129 group, uncertainty remains about the mechanism and timing for the inversion of the C-5 carbapenam bridgehead, the desaturation of the C-2/C-3 bond and the attachment of the C-2 and C-6 side chains.

Reactions:
L-Glutamate => L-Glutamyl 5-phosphate. ATP + L-Glutamate <=> ADP + L-Glutamyl 5-phosphate (R00239, EC 2.7.2.11). Catalysed by glutamate 5-kinase: proB (T9R20_08945).
L-Glutamyl 5-phosphate => L-Glutamate 5-semialdehyde. L-Glutamate 5-semialdehyde + Orthophosphate + NADP+ <=> L-Glutamyl 5-phosphate + NADPH + H+ (R03313, EC 1.2.1.41). Catalysed by glutamate-5-semialdehyde dehydrogenase: T9R20_08950.
